A KEGG organism pathway
Organism: Sesamum indicum (sesame) (Eukaryotes > Plants > Eudicots > Sesame family)
The steps and any description are KEGG's general ones. This genome's genes are matched to them by orthology.

## Reaction sequence 1
1) D-Ribulose 1,5-bisphosphate => 2-Phosphoglycolate + 3-Phospho-D-glycerate. D-Ribulose 1,5-bisphosphate + Oxygen <=> 3-Phospho-D-glycerate + 2-Phosphoglycolate (R03140, EC 4.1.1.39). Catalysed by ribulose-bisphosphate carboxylase large chain: rbcL (11452419); ribulose-bisphosphate carboxylase small chain: 105155701, 105178030, 105178031, 105170701.
2) 2-Phosphoglycolate => Glycolate. 2-Phosphoglycolate + H2O <=> Glycolate + Orthophosphate (R01334, EC 3.1.3.18). Catalysed by phosphoglycolate phosphatase: 105166877, PGLP2 (105175221).
3) Glycolate + Oxygen <=> Glyoxylate + Hydrogen peroxide (R00475, EC 1.1.3.15). Catalysed by (S)-2-hydroxy-acid oxidase: 105157823, GOX3 (105175735), 105176885, 105165505.
4) Hydrogen peroxide => Oxygen. 2 Hydrogen peroxide <=> Oxygen + 2 H2O (R00009, EC 1.11.1.6). Catalysed by catalase: 105178686, 105158885.
5) From the product of step 3: Glyoxylate + L-Glutamate => 2-Oxoglutarate + Glycine. Glycine + 2-Oxoglutarate <=> Glyoxylate + L-Glutamate (R00372, EC 2.6.1.4, 2.6.1.44). Catalysed by alanine-glyoxylate transaminase / serine-glyoxylate transaminase / serine-pyruvate transaminase: 105163654, AGT (105170923); glutamate--glyoxylate aminotransferase: AOAT2 (105156639), 105168292.
* Alternative to step 5: Glyoxylate => Glycine. L-Alanine + Glyoxylate <=> Pyruvate + Glycine (R00369, EC 2.6.1.44). Catalysed by alanine-glyoxylate transaminase / serine-glyoxylate transaminase / serine-pyruvate transaminase: 105163654, AGT; glutamate--glyoxylate aminotransferase: AOAT2, 105168292.
6) Glycine => L-Serine. 5,10-Methylenetetrahydrofolate + Glycine + H2O <=> Tetrahydrofolate + L-Serine (R00945, EC 2.1.2.1). Catalysed by glycine hydroxymethyltransferase: SHM1 (105158550), 105159052, SHM3 (105164687), SHM4 (105166533), 105169124, 105172556.
7) L-Serine + Glyoxylate <=> Hydroxypyruvate + Glycine (R00588, EC 2.6.1.45). Catalysed by alanine-glyoxylate transaminase / serine-glyoxylate transaminase / serine-pyruvate transaminase: 105163654, AGT.
8) Hydroxypyruvate => D-Glycerate. D-Glycerate + NAD+ <=> Hydroxypyruvate + NADH + H+ (R01388, EC 1.1.1.29, 1.1.1.81). Catalysed by glycerate dehydrogenase: HPR (105173028); glyoxylate/hydroxypyruvate reductase: 105164166, 105173205. Alternatively: D-Glycerate + NADP+ <=> Hydroxypyruvate + NADPH + H+ (R01392, EC 1.1.1.79, 1.1.1.81). Catalysed by glyoxylate/hydroxypyruvate reductase: 105164166, 105173205; glyoxylate/succinic semialdehyde reductase: GLYR2 (105163438), GLYR1 (105163806).
9) D-Glycerate => 3-Phospho-D-glycerate. ATP + D-Glycerate <=> ADP + 3-Phospho-D-glycerate (R01514, EC 2.7.1.31). Catalysed by D-glycerate 3-kinase: LOC105157566 (105157566).
10) From the product of step 7: Glycine => Ammonia. Glycine + Tetrahydrofolate + NAD+ <=> 5,10-Methylenetetrahydrofolate + Ammonia + CO2 + NADH + H+ (R01221, EC 1.4.1.27). Catalysed by glycine cleavage system P protein (glycine dehydrogenase): 105164671, 105176668; dihydrolipoyl dehydrogenase: 105156821, 105178852, 105178905, 105172423; glycine cleavage system T protein (aminomethyltransferase): LOC105167993 (105167993), LOC105175331 (105175331); glycine cleavage system H protein: 105157265, 105175878.

## Reaction sequence 2
1) Acetyl-CoA + Oxaloacetate <=> Citrate. Citrate + CoA <=> Acetyl-CoA + H2O + Oxaloacetate (R00351, EC 2.3.3.1). Catalysed by citrate synthase: CSY3 (105165592), 105168530, 105173380.
2) Citrate <=> cis-Aconitate. Citrate <=> cis-Aconitate + H2O (R01325, EC 4.2.1.3). Catalysed by aconitate hydratase: 105176689, 105174871, 105178516.
3) cis-Aconitate <=> Isocitrate. Isocitrate <=> cis-Aconitate + H2O (R01900, EC 4.2.1.3). Catalysed by aconitate hydratase: 105176689, 105174871, 105178516.
4) Isocitrate => Glyoxylate. Isocitrate <=> Succinate + Glyoxylate (R00479, EC 4.1.3.1). Catalysed by isocitrate/methylisocitrate lyase: ICL (105178507).
5) Acetyl-CoA + Glyoxylate <=> (S)-Malate. (S)-Malate + CoA <=> Acetyl-CoA + H2O + Glyoxylate (R00472, EC 2.3.3.9). Catalysed by malate synthase: MLS (105158081).
6) (S)-Malate <=> Oxaloacetate. (S)-Malate + NAD+ <=> Oxaloacetate + NADH + H+ (R00342, EC 1.1.1.37). Catalysed by malate dehydrogenase: 105158461, 105171782, 105173327; malate dehydrogenase: 105157102, 105165433, MDH (105168789), 105169330, 105177859, 105176952.

## Further reactions
* Acetyl-CoA => Acetoacetyl-CoA. 2 Acetyl-CoA <=> CoA + Acetoacetyl-CoA (R00238, EC 2.3.1.9). Catalysed by acetyl-CoA C-acetyltransferase: 105167406, 105178680, AACT1 (105175227).
* Formate <=> CO2. Formate + NAD+ <=> H+ + CO2 + NADH (R00519, EC 1.17.1.9). Catalysed by formate dehydrogenase: 105177138, 105177139.
* Oxalate => Oxalyl-CoA. ATP + Oxalate + CoA <=> AMP + Diphosphate + Oxalyl-CoA (R01558, EC 6.2.1.8). Catalysed by oxalate---CoA ligase: AAE3 (105160473).
* Glycolate <=> Glyoxylate. Glycolate + NADP+ <=> Glyoxylate + NADPH + H+ (R00465, EC 1.1.1.79). Catalysed by glyoxylate/hydroxypyruvate reductase: 105164166, 105173205; glyoxylate/succinic semialdehyde reductase: GLYR2, GLYR1.
* Glycolate <=> Glyoxylate. Glycolate + NAD+ <=> Glyoxylate + NADH + H+ (R00717, EC 1.1.1.29). Catalysed by glycerate dehydrogenase: HPR.
* L-Glutamate => L-Glutamine. ATP + L-Glutamate + Ammonia <=> ADP + Orthophosphate + L-Glutamine (R00253, EC 6.3.1.2). Catalysed by glutamine synthetase: 105156948, 105158210, 105165713, 105167750, 105171412.
* L-Glutamine + 2-Oxoglutarate => L-Glutamate. 2 L-Glutamate + 2 Oxidized ferredoxin <=> L-Glutamine + 2-Oxoglutarate + 2 Reduced ferredoxin + 2 H+ (R00021, EC 1.4.7.1). Catalysed by glutamate synthase (ferredoxin): 105159899.
* Acetate => Acetyl-CoA. ATP + Acetate + CoA <=> AMP + Diphosphate + Acetyl-CoA (R00235, EC 6.2.1.1). Catalysed by acetyl-CoA synthetase: ACS (105177496); acetate/butyrate---CoA ligase: LOC105178908 (105178908), LOC105156854 (105156854).
* N-Formylderivatives => Formate. Formamide + H2O <=> Formate + Ammonia (R00524, EC 3.5.1.49). Catalysed by formamidase: 105158600.
* N-Formylderivatives => Formate. 10-Formyltetrahydrofolate + H2O <=> Formate + Tetrahydrofolate (R00944, EC 3.5.1.10). Catalysed by formyltetrahydrofolate deformylase: LOC105164379 (105164379).

The pathway described above: Glyoxylate and dicarboxylate metabolism - Sesamum indicum (sesame)
KEGG pathway sind00630
Class: Metabolism > Carbohydrate metabolism

## Modules complete in this genome
* Glyoxylate cycle (M00012)
* Glycine cleavage system (M00621)
* Photorespiration (M00532)
